Catabolism of salicylate esters (SalAR Operon activation) (SMP0646761)

Organism: Bradyrhizobium japonicum USDA 6
Category: Metabolite Pathway / Metabolic
Propagated by homology from SMP0290493

Summary:
The salAR operon in Acinetobacter sp. strain ADP1 is a sophisticated regulatory unit that plays a crucial role in the catabolism of salicylate, a compound that can originate from sources such as ethyl salicylate. When the concentration of salicylate in the environment reaches a high level, it acts as an inducer for the regulatory protein SalR. Upon its activation, SalR binds to the promoter region of the salAR operon, initiating the transcription of its genes. This process primarily enhances the expression of salA, which encodes salicylate hydroxylase. This enzyme catalyzes the conversion of salicylate into catechol, an important metabolic intermediate. Once produced, catechol is further processed by the catBCIJFD operon, which is integral to the subsequent degradation pathway. This operon facilitates the transformation of catechol into 3-Oxoadipate , which is then broken down into succinate. Succinate is a pivotal component that enters the tricarboxylic acid (TCA) cycle, thereby contributing to the organism’s energy production. Through this metabolic route, Acinetobacter sp. strain ADP1 not only efficiently utilizes salicylate and its derivatives as carbon sources but also integrates the breakdown products into its broader energy-generating pathways. This seamless transition from salicylate to catechol and subsequently to succinate underscores the intricacy and efficiency of metabolic regulation in responses to environmental cues, illustrating the organism's ability to adapt to diverse substrates and optimize its energy yield.

Compounds and other labels in the diagram:
Catechol; NAD; NADH; Oxygen; Promoter; Salicylic acid; Water